UDP-alpha-D-glucuronate biosynthesis in Papilio machaon

Class: Nucleotide-sugar biosynthesis. Proteins placed by automatic annotation (unreviewed entries).

Sub-pathway: UDP-alpha-D-glucuronate from UDP-alpha-D-glucose
Step 1 of 1: UDP-glucose 6-dehydrogenase (EC 1.1.1.22). Genes: RR48_02566 (A0A0N1IQ45)
  UDP-alpha-D-glucose + 2 NAD(+) + H2O = UDP-alpha-D-glucuronate + 2 NADH + 3 H(+) [RHEA:23596]
